A KEGG organism pathway
Organism: Cnuibacter physcomitrellae (Prokaryotes > Bacteria > Actinomycetota > Cnuibacter)
Projected from a reference pathway through KEGG orthologs, so not all of it need apply to this organism.

Genes
B5808_04595: DNA-directed RNA polymerase subunit beta [K03043; EC 2.7.7.6]
B5808_04600: DNA-directed RNA polymerase subunit beta' [K03046; EC 2.7.7.6]
B5808_04860: DNA-directed RNA polymerase subunit alpha [K03040; EC 2.7.7.6]
B5808_09335: DNA-directed RNA polymerase subunit omega [K03060; EC 2.7.7.6]

The pathway described above: RNA polymerase - Cnuibacter physcomitrellae
KEGG pathway cphy03020
Class: Genetic Information Processing > Transcription
